Organism: Cenchrus purpureus
Source: MapMan bin assignment (PLAZA 5.0)

Genes assigned to this bin (6):
GWHGAORA005940, GWHGAORA027472, GWHGAORA027505, GWHGAORA049938, GWHGAORA055914, GWHGAORA065059

MapMan bin: Protein biosynthesis > ribosome biogenesis > large ribosomal subunit (LSU) > LSU proteome > component RPL22
Identifier: 17.1.2.1.22
Parent bin: Protein biosynthesis > ribosome biogenesis > large ribosomal subunit (LSU) > LSU proteome
